Arginine biosynthesis in Mariprofundus aestuarium CP-5

Genome GCF_002795805.1 (Other_Proteobacteria); 11 of 12 orthologous groups present.

- ArgA, N-acetylglutamate synthase (COG1246; EC 2.3.1.1): Ga0123461_RS08350 (WP_100277917.1, 173 aa)
- ArgJ, Glutamate N-acetyltransferase (ornithine transacetylase) (COG1364; EC 2.3.1.1;EC 2.3.1.35): Ga0123461_RS11840 (WP_100278529.1, 407 aa)
- ArgB, N-acetylglutamate kinase (COG0548; EC 2.7.2.8): Ga0123461_RS06915 (WP_232710069.1, 296 aa)
- ArgC, N-acetyl-gamma-glutamylphosphate reductase (COG0002; EC 1.2.1.38): Ga0123461_RS08985 (WP_100278029.1, 345 aa)
- ArgD, Acetylornithine aminotransferase (COG4992; EC 2.6.1.11;EC 2.6.1.17): Ga0123461_RS12020 (WP_198507072.1, 386 aa)
- ArgE, Acetylornithine deacetylase (COG0624; EC 3.5.1.16): Ga0123461_RS02690 (WP_100276925.1, 374 aa), Ga0123461_RS09535 (WP_232710122.1, 452 aa)
- CarA, Carbamoylphosphate synthase small subunit (COG0505; EC 6.3.5.5): Ga0123461_RS08530 (WP_100277948.1, 372 aa)
- CarB, Carbamoylphosphate synthase large subunit (COG0458; EC 6.3.5.5): Ga0123461_RS07225 (WP_100277716.1, 1071 aa)
- ArgF, Ornithine carbamoyltransferase (COG0078; EC 2.1.3.3): Ga0123461_RS12015 (WP_100278558.1, 304 aa)
- ArgG, Argininosuccinate synthase (COG0137; EC 6.3.4.5): Ga0123461_RS12010 (WP_232710222.1, 406 aa)
- ArgH, Argininosuccinate lyase (COG0165; EC 4.3.2.1): Ga0123461_RS01220 (WP_100276680.1, 459 aa)
Not found in this genome: ArgD (COG0160)
